EMBL GEMs Clostridium saccharolyticum An168: Exchange and demand reactions
Organism: Clostridium saccharolyticum An168
154 reactions.

Boundary reactions, extracellular space, both ways: (S)-Propane-1,2-diol; D-Glucose; H2O; 2',3'-Cyclic AMP; 2',3'-Cyclic CMP; 2',3'-Cyclic GMP; 2',3'-Cyclic UMP; H+; 2-Phosphoglycolate; L-Leucine; 3-Oxoadipate; L-alanine-D-glutamate-meso-2,6-diaminoheptanedioate; 4-Aminobenzoate; L-Alanine; Chloride; L-alanine-D-glutamate-meso-2,6-diaminoheptanedioate-D-alanine; 5-Methylthio-D-ribose; L-Arabinose; Acetoacetate; Acetaldehyde; N-Acetyl-D-glucosamine; Choline; N-Acetylneuraminate; Phosphate; Riboflavin; R Acetoin; Ammonium; Adenine; L-Malate; D-Alanyl-D-alanine; L-Cysteine; D-Alanine; L-Glutamine; Glycine; L-Serine; L-Threonine; L-Arginine; Allantoin; Cys-Gly; Maltose; N-Acetyl-D-glucosamine(anhydrous)N-Acetylmuramic acid; D Arabinose; Fe3+; L-Lysine; Ornithine; Potassium; L-Proline; Beta-Alanine; Cellobiose; Methanol; Alpha Methyl D glucoside; Beta Methylglucoside; R R 2 3 Butanediol; Butanol; Benzoate; Calcium; 1,5-Diaminopentane; Catechol; Cellulose (n=6 repeating units); Citrate; Magnesium; Mn2+; Co2+; Zinc; Succinate; Formate; CO2; Coenzyme A; Cu2+; O2; L-Glutamate; 2-Dehydro-3-deoxy-D-gluconate; Deoxyribose; D-Serine; Ethanolamine; Fe2+; Enterochelin; Fe-enterobactin; Folate; Fructoselysine; D-Galactose; Galactitol; Reduced glutathione; D-Gluconate; D-Glucarate; D-Glucuronate; Glycerol 3-phosphate; D-Glyceraldehyde; Glycolate; Glycerol; Guanosine; Guanine; Hydrogen sulfide; Protoheme; L-Histidine; 4-Hydroxyphenylacetate; Hypoxanthine; Taurine; Isocitrate; Indole 3 acetaldehyde; L-Idonate; L-Isoleucine; Myo-Inositol; Lactose; L-Lactate; Maltoheptaose; D-Mannose 1-phosphate; Two linked disacharide pentapeptide murein units (uncrosslinked, middle of chain); Two disacharide linked murein units, pentapeptide crosslinked tetrapeptide (A2pm->D-ala) (middle of chain); Two disacharide linked murein units, pentapeptide corsslinked tripeptide (A2pm->A2pm) (middle of chain); Three linked disacharide pentapeptide murein units (uncrosslinked, middle of chain); Three disacharide linked murein units (pentapeptide crosslinked tetrapeptide (A2pm->D-ala) tetrapeptide corsslinked tetrapeptide (A2pm->D-ala)) (middle of chain); Two disacharide linked murein units, tetrapeptide corsslinked tetrapeptide (A2pm->D-ala) (middle of chain); Three disacharide linked murein units (tetrapeptide crosslinked tetrapeptide (A2pm->D-ala) & tetrapeptide corsslinked tetrapeptide (A2pm->D-ala)) (middle of chain); Two linked disacharide pentapeptide and tetrapeptide murein units (uncrosslinked, middle of chain); Two linked disacharide tetrapeptide murein units (uncrosslinked, middle of chain); Two linked disacharide tetrapeptide and tripeptide murein units (uncrosslinked, middle of chain); Two linked disacharide pentapeptide and tripeptide murein units (uncrosslinked, middle of chain); Melibiose; L-Methionine; Molybdate; Undecaprenyl-diphospho-N-acetylmuramoyl-(N-acetylglucosamine)-L-ala-D-glu-meso-2,6-diaminopimeloyl-D-ala-D-ala; Undecaprenyl diphosphate; NMN; Nitrite; Nitrate; Undecaprenyl diphosphate galactose-rhamnose-mannose-abequose-acetyl; Putrescine; Pyridoxamine; Sulfate; Urate; L-Valine; Raffinose; Ribitol; Spermidine; Urea; D-Ribose; Sulfur; Sucrose; Thymidine; Trehalose; Thiosulfate; Tetradecenoate (n-C14:1); Undecaprenyl phosphate; Uracil; Xanthine; Xanthosine; D-Xylose; L-Xylulose.
Boundary reactions, cytosol, leaves the system: 4-Hydroxy-benzyl alcohol; 5'-deoxyribose; 4-hydroxy-5-methyl-3(2H)-furanone; Molybdate; Siroheme.